EMBL GEMs Chlamydia trachomatis D UW 3 CX: Pentose phosphate pathway
Organism: Chlamydia trachomatis D UW 3 CX
10 reactions and 8 genes.
The model file names no subsystems; reactions are grouped by the subsystem or pathway that their identifiers have in BiGG, VMH, KEGG or MetaCyc, so a group may be only a fragment of its pathway.

- D-Glucose 6-phosphate + NADP+ ⇌ 6-phospho-D-glucono-1,5-lactone + H+ + NADPH in the cytosol. Glucose 6-phosphate dehydrogenase (EC 1.1.1.49), encoded by NP_219689.3.
- 6-phospho-D-glucono-1,5-lactone + H2O → 6-Phospho-D-gluconate + H+ in the cytosol. 6-phosphogluconolactonase (EC 3.1.1.31), encoded by NP_219690.1.
- 6-Phospho-D-gluconate + NADP+ → CO2 + NADPH + D-Ribulose 5-phosphate in the cytosol. Phosphogluconate dehydrogenase (EC 1.1.1.44), encoded by NP_219566.1.
- D-Ribulose 5-phosphate ⇌ D-Xylulose 5-phosphate in the cytosol. Ribulose 5-phosphate 3-epimerase (EC 5.1.3.1), encoded by NP_219624.1.
- Alpha-D-Ribose 5-phosphate + D-Xylulose 5-phosphate ⇌ Glyceraldehyde 3-phosphate + Sedoheptulose 7-phosphate in the cytosol. Transketolase (EC 2.2.1.1), encoded by NP_220269.1.
- Glyceraldehyde 3-phosphate + Sedoheptulose 7-phosphate ⇌ D-Erythrose 4-phosphate + D-Fructose 6-phosphate in the cytosol. Transaldolase (EC 2.2.1.2), encoded by NP_219818.1.
- D-Erythrose 4-phosphate + D-Xylulose 5-phosphate ⇌ D-Fructose 6-phosphate + Glyceraldehyde 3-phosphate in the cytosol. Transketolase (EC 2.2.1.1), encoded by NP_220269.1.
- Alpha-D-Ribose 5-phosphate ⇌ D-Ribulose 5-phosphate in the cytosol. Ribose-5-phosphate isomerase (EC 5.3.1.6), encoded by NP_219717.1.
- D-Glucose 6-phosphate ⇌ Beta D glucose 6 phosphate in the cytosol. Glucose 6 phosphate isomerase (EC 5.3.1.9), encoded by NP_219887.1.
- NADP+ + Beta D glucose 6 phosphate → 6-phospho-D-glucono-1,5-lactone + H+ + NADPH in the cytosol. Beta-D-Glucose-6-phosphate NADP+ 1-oxoreductase (EC 1.1.1.49), encoded by NP_219689.3.